Pathway: Amino sugar and nucleotide sugar metabolism - Dickeya ananatis
KEGG pathway dad00520
Organism: Dickeya ananatis (Prokaryotes > Bacteria > Enterobacteria > Dickeya)
The steps and any description are KEGG's general ones. This genome's genes are matched to them by orthology.
Only part of this genome's gene assignments is listed here.
Class: Metabolism > Glycan biosynthesis and metabolism

## UDP-MurNAc biosynthesis, Fru-6P => UDP-MurNAc (module M00995, complete in this genome)
(1) D-Fructose 6-phosphate => D-Glucosamine 6-phosphate. L-Glutamine + D-Fructose 6-phosphate <=> L-Glutamate + D-Glucosamine 6-phosphate (R00768, EC 2.6.1.16). Catalysed by glutamine---fructose-6-phosphate transaminase (isomerizing): glmS (V6C41_09205).
(2) D-Glucosamine 6-phosphate <=> alpha-D-Glucosamine 1-phosphate. alpha-D-Glucosamine 1-phosphate <=> D-Glucosamine 6-phosphate (R02060, EC 5.4.2.10). Catalysed by phosphoglucosamine mutase: glmM (V6C41_11275).
(3) alpha-D-Glucosamine 1-phosphate => N-Acetyl-alpha-D-glucosamine 1-phosphate. Acetyl-CoA + alpha-D-Glucosamine 1-phosphate <=> CoA + N-Acetyl-alpha-D-glucosamine 1-phosphate (R05332, EC 2.3.1.157). Catalysed by bifunctional UDP-N-acetylglucosamine pyrophosphorylase / glucosamine-1-phosphate N-acetyltransferase: glmU (V6C41_09210).
(4) N-Acetyl-alpha-D-glucosamine 1-phosphate => UDP-N-acetyl-alpha-D-glucosamine. UTP + N-Acetyl-alpha-D-glucosamine 1-phosphate <=> Diphosphate + UDP-N-acetyl-alpha-D-glucosamine (R00416, EC 2.7.7.23). Catalysed by bifunctional UDP-N-acetylglucosamine pyrophosphorylase / glucosamine-1-phosphate N-acetyltransferase: glmU.
(5) UDP-N-acetyl-alpha-D-glucosamine => UDP-N-acetyl-3-(1-carboxyvinyl)-D-glucosamine. Phosphoenolpyruvate + UDP-N-acetyl-alpha-D-glucosamine <=> UDP-N-acetyl-3-(1-carboxyvinyl)-D-glucosamine + Orthophosphate (R00660, EC 2.5.1.7). Catalysed by UDP-N-acetylglucosamine 1-carboxyvinyltransferase: murA (V6C41_09875).
(6) UDP-N-acetyl-3-(1-carboxyvinyl)-D-glucosamine => UDP-N-acetylmuramate. UDP-N-acetylmuramate + NAD+ <=> UDP-N-acetyl-3-(1-carboxyvinyl)-D-glucosamine + NADH + H+ (R03191, EC 1.3.1.98). Catalysed by UDP-N-acetylmuramate dehydrogenase: murB (V6C41_09350). Alternatively: UDP-N-acetylmuramate + NADP+ <=> UDP-N-acetyl-3-(1-carboxyvinyl)-D-glucosamine + NADPH + H+ (R03192, EC 1.3.1.98). Catalysed by UDP-N-acetylmuramate dehydrogenase: murB.

## UDP-Glc biosynthesis, Glc => UDP-Glc (module M00549, complete in this genome)
(1) alpha-D-Glucose => alpha-D-Glucose 6-phosphate. ATP + alpha-D-Glucose <=> ADP + alpha-D-Glucose 6-phosphate (R01786, EC 2.7.1.2). Catalysed by glucokinase: glk (V6C41_08750).
(2) alpha-D-Glucose 6-phosphate <=> D-Glucose 1-phosphate. D-Glucose 1-phosphate <=> alpha-D-Glucose 6-phosphate (R00959, EC 5.4.2.2). Catalysed by phosphoglucomutase: pgm (V6C41_14115).
(3) D-Glucose 1-phosphate <=> UDP-glucose. UTP + D-Glucose 1-phosphate <=> Diphosphate + UDP-glucose (R00289, EC 2.7.7.9). Catalysed by UTP--glucose-1-phosphate uridylyltransferase: V6C41_14555, galU (V6C41_18175).

## GDP-Man biosynthesis, Fru-6P => GDP-Man (module M01000, complete in this genome)
(1) D-Fructose 6-phosphate <=> D-Mannose 6-phosphate. D-Mannose 6-phosphate <=> D-Fructose 6-phosphate (R00772, EC 5.3.1.8). Catalysed by mannose-6-phosphate isomerase: manA (V6C41_18470).
(2) D-Mannose 6-phosphate <=> D-Mannose 1-phosphate (R01818, EC 5.4.2.8). Catalysed by phosphomannomutase: cpsG (V6C41_14540).
(3) D-Mannose 1-phosphate <=> GDP-mannose. GTP + D-Mannose 1-phosphate <=> Diphosphate + GDP-mannose (R00885, EC 2.7.7.13). Catalysed by mannose-1-phosphate guanylyltransferase: V6C41_14535.

## UDP-Gal biosynthesis, Gal => UDP-Gal (module M00554, complete in this genome)
(1) alpha-D-Galactose => alpha-D-Galactose 1-phosphate. ATP + alpha-D-Galactose <=> ADP + alpha-D-Galactose 1-phosphate (R01092, EC 2.7.1.6). Catalysed by galactokinase: galK (V6C41_14355).
(2) alpha-D-Galactose 1-phosphate <=> UDP-alpha-D-galactose. UDP-glucose + alpha-D-Galactose 1-phosphate <=> D-Glucose 1-phosphate + UDP-alpha-D-galactose (R00955, EC 2.7.7.12). Catalysed by UDPglucose--hexose-1-phosphate uridylyltransferase: galT (V6C41_14360).

## UDP-GlcA/GalA biosynthesis, UDP-Glc => UDP-GlcA => UDP-GalA (module M00999, complete in this genome)
(1) UDP-glucose => UDP-glucuronate. UDP-glucose + H2O + 2 NAD+ <=> UDP-glucuronate + 2 NADH + 2 H+ (R00286, EC 1.1.1.22). Catalysed by UDPglucose 6-dehydrogenase: V6C41_14550.
(2) UDP-glucuronate <=> UDP-D-galacturonate (R01385, EC 5.1.3.6). Catalysed by UDP-glucuronate 4-epimerase: V6C41_14545.

## Further reactions
- 1,6-Anhydro-N-acetyl-beta-muramate => N-Acetylmuramic acid 6-phosphate. ATP + 1,6-Anhydro-N-acetyl-beta-muramate + H2O <=> ADP + N-Acetylmuramic acid 6-phosphate (R12755, EC 2.7.1.170). Catalysed by anhydro-N-acetylmuramic acid kinase: anmK (V6C41_20550).
- N-Acetyl-D-glucosamine => N-Acetyl-D-glucosamine 6-phosphate. ATP + N-Acetyl-D-glucosamine <=> ADP + N-Acetyl-D-glucosamine 6-phosphate (R01201, EC 2.7.1.59). Catalysed by N-acetylglucosamine kinase: nagK (V6C41_20880).
- UDP-glucose <=> UDP-alpha-D-galactose (R00291, EC 5.1.3.2). Catalysed by UDP-glucose 4-epimerase: galE (V6C41_14365).
- D-Glucosamine 6-phosphate => D-Fructose 6-phosphate. D-Glucosamine 6-phosphate + H2O <=> D-Fructose 6-phosphate + Ammonia (R00765, EC 3.5.99.6). Catalysed by glucosamine-6-phosphate deaminase: nagB (V6C41_14070).
- UDP-N-acetyl-alpha-D-glucosamine <=> UDP-N-acetyl-D-mannosamine (R00420, EC 5.1.3.14). Catalysed by UDP-N-acetylglucosamine 2-epimerase (non-hydrolysing): wecB (V6C41_06650).
- N-Acetyl-D-glucosamine => N-Acetyl-D-glucosamine 6-phosphate. Protein N(pi)-phospho-L-histidine + N-Acetyl-D-glucosamine <=> Protein histidine + N-Acetyl-D-glucosamine 6-phosphate (R05199, EC 2.7.1.193). Catalysed by sugar PTS system EIIA component: crr (V6C41_12170); N-acetylglucosamine PTS system EIICBA or EIICB component: nagE (V6C41_14075).
- D-Glucosamine => D-Glucosamine 6-phosphate. ATP + D-Glucosamine <=> ADP + D-Glucosamine 6-phosphate (R01961, EC 2.7.1.8). Catalysed by glucosamine kinase: V6C41_04390, V6C41_04395.
- Chitobiose => N-Acetyl-D-glucosamine. Chitobiose + H2O <=> 2 N-Acetyl-D-glucosamine (R00022, EC 3.2.1.52). Catalysed by beta-N-acetylhexosaminidase: nagZ (V6C41_20950).
- N-Acetylmuramic acid 6-phosphate <=> N-Acetyl-D-glucosamine 6-phosphate. (R)-Lactate + N-Acetyl-D-glucosamine 6-phosphate <=> N-Acetylmuramic acid 6-phosphate + H2O (R08555, EC 4.2.1.126). Catalysed by N-acetylmuramic acid 6-phosphate etherase: murQ (V6C41_02105).
- N-Acetylmuramate => N-Acetylmuramic acid 6-phosphate. N-Acetylmuramate + Protein N(pi)-phospho-L-histidine <=> N-Acetylmuramic acid 6-phosphate + Protein histidine (R08559, EC 2.7.1.192). Catalysed by sugar PTS system EIIA component: crr.
- alpha-D-Glucose 6-phosphate <=> beta-D-Fructose 6-phosphate (R02740, EC 5.3.1.9). Catalysed by glucose-6-phosphate isomerase: pgi (V6C41_05585).
- alpha-D-Glucose 6-phosphate <=> D-Fructose 6-phosphate (R13199, EC 5.3.1.9). Catalysed by glucose-6-phosphate isomerase: pgi.
- D-Glucose 1-phosphate <=> ADP-glucose. ATP + D-Glucose 1-phosphate <=> Diphosphate + ADP-glucose (R00948, EC 2.7.7.27). Catalysed by glucose-1-phosphate adenylyltransferase: glgC (V6C41_06340).
- D-Glucose 1-phosphate => dTDP-glucose. dTTP + D-Glucose 1-phosphate <=> Diphosphate + dTDP-glucose (R02328, EC 2.7.7.24). Catalysed by glucose-1-phosphate thymidylyltransferase: rfbA (V6C41_11545), rfbA (V6C41_14500).
- 1,4-beta-D-Xylan => D-Xylose. D-Xylose + 1,4-beta-D-Xylan <=> 1,4-beta-D-Xylan + H2O (R01433, EC 3.2.1.37). Catalysed by xylan 1,4-beta-xylosidase: V6C41_18850.
- D-Mannose => D-Mannose 6-phosphate. Protein N(pi)-phospho-L-histidine + D-Mannose <=> Protein histidine + D-Mannose 6-phosphate (R02630, EC 2.7.1.191). Catalysed by mannose PTS system EIIAB component: manX (V6C41_19105).
- D-Fructose => D-Fructose 6-phosphate. ATP + D-Fructose <=> ADP + D-Fructose 6-phosphate (R00760, EC 2.7.1.4). Catalysed by fructokinase: V6C41_10120, mak (V6C41_13175).
- D-Glucose => alpha-D-Glucose 6-phosphate. Protein N(pi)-phospho-L-histidine + D-Glucose <=> Protein histidine + alpha-D-Glucose 6-phosphate (R02738, EC 2.7.1.199). Catalysed by sugar PTS system EIIA component: crr; glucose PTS system EIICB or EIICBA component: ptsG (V6C41_20980).

## Modules complete in this genome
- UDP-Glc biosynthesis, Glc => UDP-Glc (M00549)
- UDP-Gal biosynthesis, Gal => UDP-Gal (M00554)
- UDP-GlcNAc biosynthesis, prokaryotes, Fru-6P => UDP-GlcNAc (M00909)
- UDP-MurNAc biosynthesis, Fru-6P => UDP-MurNAc (M00995)
- UDP-GlcA/GalA biosynthesis, UDP-Glc => UDP-GlcA => UDP-GalA (M00999)
- GDP-Man biosynthesis, Fru-6P => GDP-Man (M01000)
